# Pnck
Organism: Rattus norvegicus (translated from human by orthology)
Modification: phosphorylation
Protein name: Calcium/calmodulin-dependent protein kinase type 1B

Substrates and sites (the sources may list a subunit or partner of the modifying enzyme):
1. Hsp90aa1: Ser392 [PhosphoSite]; Thr625 [PhosphoSite]
2. Hsp90ab1: Thr89 [PhosphoSite]